Organism: Capsicum annuum
Source: MapMan bin assignment (PLAZA 5.0)

Genes assigned to this bin (1):
- CAN.G337.39

MapMan bin: Protein modification > glycosylation > N-linked glycosylation > complex N-glycan maturation > beta-1,2-xylosyltransferase
Identifier: 18.1.1.6.7
Parent bin: Protein modification > glycosylation > N-linked glycosylation > complex N-glycan maturation
